Biotin metabolism - Sulfurimonas xiamenensis
KEGG pathway suln00780
Organism: Sulfurimonas xiamenensis (Prokaryotes > Bacteria > Campylobacterota > Sulfurimonas)
Projected from a reference pathway through KEGG orthologs, so not all of it need apply to this organism.
Only part of this genome's gene assignments is listed here.
Class: Metabolism > Metabolism of cofactors and vitamins

[Biotin biosynthesis, pimeloyl-ACP/CoA => biotin (module M00123, complete in this genome)]
1. Pimeloyl-[acyl-carrier protein] => 8-Amino-7-oxononanoate. Pimeloyl-[acyl-carrier protein] + L-Alanine <=> 8-Amino-7-oxononanoate + Acyl-carrier protein + CO2 (R10124, EC 2.3.1.47). Catalysed by 8-amino-7-oxononanoate synthase: FJR47_08705.
2. New starting compound: Pimeloyl-CoA => 8-Amino-7-oxononanoate. Pimeloyl-CoA + L-Alanine <=> 8-Amino-7-oxononanoate + CoA + CO2 (R03210, EC 2.3.1.47). Catalysed by 8-amino-7-oxononanoate synthase: FJR47_08705.
3. 8-Amino-7-oxononanoate => 7,8-Diaminononanoate. S-Adenosyl-L-methionine + 8-Amino-7-oxononanoate <=> S-Adenosyl-4-methylthio-2-oxobutanoate + 7,8-Diaminononanoate (R03231, EC 2.6.1.62). Catalysed by adenosylmethionine---8-amino-7-oxononanoate aminotransferase: FJR47_06005.
4. 7,8-Diaminononanoate => Dethiobiotin. ATP + 7,8-Diaminononanoate + CO2 <=> ADP + Orthophosphate + Dethiobiotin (R03182, EC 6.3.3.3). Catalysed by dethiobiotin synthetase: bioD (FJR47_01945).
5. Dethiobiotin => Biotin. Dethiobiotin + Sulfur donor + 2 S-Adenosyl-L-methionine + 2 e- + 2 H+ <=> Biotin + 2 L-Methionine + 2 5'-Deoxyadenosine (R01078, EC 2.8.1.6). Catalysed by biotin synthase: FJR47_00745.

[Pimeloyl-ACP biosynthesis, BioC-BioH pathway, malonyl-ACP => pimeloyl-ACP (module M00572, partly present)]
1. Malonyl-[acyl-carrier protein] => Malonyl-[acp] methyl ester. S-Adenosyl-L-methionine + Malonyl-[acyl-carrier protein] <=> S-Adenosyl-L-homocysteine + Malonyl-[acp] methyl ester (R09543, EC 2.1.1.197). Catalysed by malonyl-CoA O-methyltransferase: FJR47_09465.
2. Malonyl-[acp] methyl ester => 3-Ketoglutaryl-[acp] methyl ester. Malonyl-[acp] methyl ester + Malonyl-[acyl-carrier protein] <=> 3-Ketoglutaryl-[acp] methyl ester + CO2 + Acyl-carrier protein (R10115, EC 2.3.1.179). Catalysed by 3-oxoacyl-[acyl-carrier-protein] synthase II: FJR47_07335.
3. 3-Ketoglutaryl-[acp] methyl ester => 3-Hydroxyglutaryl-[acp] methyl ester. 3-Ketoglutaryl-[acp] methyl ester + NADPH + H+ <=> 3-Hydroxyglutaryl-[acp] methyl ester + NADP+ (R10116, EC 1.1.1.100). Catalysed by 3-oxoacyl-[acyl-carrier protein] reductase: fabG (FJR47_07385).
4. 3-Hydroxyglutaryl-[acp] methyl ester => Enoylglutaryl-[acp] methyl ester. 3-Hydroxyglutaryl-[acp] methyl ester <=> Enoylglutaryl-[acp] methyl ester + H2O (R10117, EC 4.2.1.59). Catalysed by 3-hydroxyacyl-[acyl-carrier-protein] dehydratase: fabZ (FJR47_06815).
5. Enoylglutaryl-[acp] methyl ester => Glutaryl-[acp] methyl ester. Enoylglutaryl-[acp] methyl ester + NADPH + H+ <=> Glutaryl-[acp] methyl ester + NADP+ (R10118, EC 1.3.1.10). Catalysed by enoyl-[acyl-carrier protein] reductase I: fabI (FJR47_07990).
6. Glutaryl-[acp] methyl ester => 3-Ketopimeloyl-[acp] methyl ester. Glutaryl-[acp] methyl ester + Malonyl-[acyl-carrier protein] <=> 3-Ketopimeloyl-[acp] methyl ester + CO2 + Acyl-carrier protein (R10119, EC 2.3.1.179). Catalysed by 3-oxoacyl-[acyl-carrier-protein] synthase II: FJR47_07335.
7. 3-Ketopimeloyl-[acp] methyl ester => 3-Hydroxypimeloyl-[acp] methyl ester. 3-Ketopimeloyl-[acp] methyl ester + NADPH + H+ <=> 3-Hydroxypimeloyl-[acp] methyl ester + NADP+ (R10120, EC 1.1.1.100). Catalysed by 3-oxoacyl-[acyl-carrier protein] reductase: fabG.
8. 3-Hydroxypimeloyl-[acp] methyl ester => Enoylpimeloyl-[acp] methyl ester. 3-Hydroxypimeloyl-[acp] methyl ester <=> Enoylpimeloyl-[acp] methyl ester + H2O (R10121, EC 4.2.1.59). Catalysed by 3-hydroxyacyl-[acyl-carrier-protein] dehydratase: fabZ.
9. Enoylpimeloyl-[acp] methyl ester => Pimeloyl-[acyl-carrier protein] methyl ester. Enoylpimeloyl-[acp] methyl ester + NADPH + H+ <=> Pimeloyl-[acyl-carrier protein] methyl ester + NADP+ (R10122, EC 1.3.1.10). Catalysed by enoyl-[acyl-carrier protein] reductase I: fabI.
10. Pimeloyl-[acyl-carrier protein] methyl ester => Pimeloyl-[acyl-carrier protein]. Reaction R09725.

[Further reactions]
  8-Amino-7-(carboxyamino)nonanoate => Dethiobiotin. 8-Amino-7-(carboxyamino)nonanoate + ATP <=> Dethiobiotin + ADP + Orthophosphate (R12934, EC 6.3.3.3). Catalysed by dethiobiotin synthetase: bioD.
  Biotin => Biotinyl-5'-AMP. ATP + Biotin <=> Diphosphate + Biotinyl-5'-AMP (R01074, EC 6.3.4.15). Catalysed by BirA family transcriptional regulator, biotin operon repressor / biotin---[acetyl-CoA-carboxylase] ligase: FJR47_06560.
  Biotinyl-5'-AMP => Holo-[carboxylase]. Biotinyl-5'-AMP + Apo-[carboxylase] <=> AMP + Holo-[carboxylase] (R05145, EC 6.3.4.15). Catalysed by BirA family transcriptional regulator, biotin operon repressor / biotin---[acetyl-CoA-carboxylase] ligase: FJR47_06560.

[Modules complete in this genome]
  Biotin biosynthesis, pimeloyl-ACP/CoA => biotin (M00123)
